A KEGG organism pathway
Organism: Cytobacillus spongiae (Prokaryotes > Bacteria > Bacilli > Cytobacillus)
Projected from a reference pathway through KEGG orthologs, so not all of it need apply to this organism.

Genes:
- secDF (LS684_15255): protein translocase subunit SecDF [K12257]
- secE (LS684_00645): preprotein translocase subunit SecE [K03073]
- secG (LS684_18230): preprotein translocase subunit SecG [K03075]
- secY (LS684_00820): preprotein translocase subunit SecY [K03076]
- yajC (LS684_15285): preprotein translocase subunit YajC [K03210]
- yidC (LS684_04740): membrane protein insertase YidC [K03217]
- spoIIIJ (LS684_20500): YidC family membrane integrase SpoIIIJ [K03217]
- secA (LS684_18535): preprotein translocase subunit SecA [K03070; EC 7.4.2.8]
- secA2 (LS684_18715): accessory Sec system translocase SecA2 [K03070; EC 7.4.2.8]
- ftsY (LS684_08090): signal recognition particle-docking protein FtsY [K03110]
- ffh (LS684_08100): signal recognition particle protein [K03106; EC 3.6.5.4]
- LS684_01720: twin-arginine translocase TatA/TatE family subunit [K03116]
- LS684_03570: twin-arginine translocase TatA/TatE family subunit [K03116]
- tatA (LS684_04925): twin-arginine translocase TatA/TatE family subunit [K03116]
- tatA (LS684_12650): twin-arginine translocase TatA/TatE family subunit [K03116]
- tatC (LS684_01725): twin-arginine translocase subunit TatC [K03118]
- tatC (LS684_12645): twin-arginine translocase subunit TatC [K03118]

This pathway is Bacterial secretion system - Cytobacillus spongiae.
KEGG pathway cspg03070
Class: Environmental Information Processing > Membrane transport

Gram-negative bacteria secrete a wide range of proteins whose functions include biogenesis of organelles, such as pilli and flagella, nutrient acquisition, virulence, and efflux of drugs and other toxins. Six distinct secretion systems have been shown to mediate protein export through the inner and outer membranes of Gram-negative bacteria. These pathways are highly conserved throughout the Gram-negative bacterial species. In Gram-positive bacteria, secreted proteins are commonly translocated across the single membrane by the Sec pathway or the two-arginine (Tat) pathway.
